Organism: Manihot esculenta
Source: MapMan bin assignment (MapMan store resource 540)

Genes assigned to this bin (1):
- LOC110606956 (histone acetyltransferase of the MYST family 1)

MapMan bin: Chromatin organisation > post-translational histone modification > histone acetylation > NuA4 histone acetyltransferase complex > Piccolo module > acetyltransferase component HAM
Identifier: 12.3.2.1.1.3
Parent bin: Chromatin organisation > post-translational histone modification > histone acetylation > NuA4 histone acetyltransferase complex > Piccolo module
